Redox homeostasis > thiol-based redox regulation > thioredoxin activities > atypical thioredoxin (ACHT)
Calamus simplicifolius, MapMan bin assignment (PLAZA 5.0)

Identifier: 10.4.3.5
Parent bin: Redox homeostasis > thiol-based redox regulation > thioredoxin activities

Genes assigned to this bin (6):
CALSI_Maker00043929, CALSI_Maker00003085, CALSI_Maker00023876, CALSI_Maker00033337, CALSI_Maker00044469, CALSI_Maker00038208
